Pathway: altered Notch signaling pathway involving the main players
Species: Chlorocebus sabaeus
Database: Rat Genome Database Pathway Ontology annotations
Description: An altered Notch signaling pathway due to mutation(s) in the main players. They include receptor(s), ligand(s), and members of the CSL complex.
Identifier: PW:0000340
Parent terms: is a altered Notch signaling pathway
Evidence codes: ISO sequence orthology

Genes annotated directly (4):
- NOTCH3 (notch receptor 3): ISO PMID:9388399
- NOTCH1 (notch receptor 1): ISO PMID:15472075
- DLL3 (delta like canonical Notch ligand 3): ISO PMID:12141422
- JAG1 (jagged canonical Notch ligand 1): ISO PMID:15057910
